2-deoxy-D-ribose 1-phosphate degradation in Serinicoccus hydrothermalis

Class: Carbohydrate degradation. Proteins placed by automatic annotation (unreviewed entries).

Sub-pathway: D-glyceraldehyde 3-phosphate and acetaldehyde from 2-deoxy-alpha-D-ribose 1-phosphate
Step 2 of 2: deoxyribose-phosphate aldolase (EC 4.1.2.4). Genes: deoC (SGUI_3100, A0A1B1NGE2)
  2-deoxy-D-ribose 5-phosphate = D-glyceraldehyde 3-phosphate + acetaldehyde [RHEA:12821]
